Wnt2b
Organism: Rattus norvegicus (translated from human by orthology)
Identifier: A0A8I6A874

Regulation collected from pathway and interaction resources:
Dkk1 inhibits Wnt2b [ACSN, CellChatDB-cofactors; PMID 11448771, 17804805, 22807036]
Creb1 (Cyclic AMP-responsive element-binding protein 1) activates Wnt2b [SPIKE; PMID 20864035]
Signalling regulators without a cited paper, each inhibits Wnt2b: A0A8J8XL70, A6HVT2, A6IW64, D3ZDG4, Igfbp4, Notum, Sost, Sostdc1 [CellChatDB-cofactors]; A6IW39, A6JHB1, Cer1, Sfrp2, Sfrp4, Wif1 [CellChatDB-cofactors, CellPhoneDB, Wang]; Frzb [CellChatDB-cofactors, CellPhoneDB]
Signalling regulators without a cited paper, each activates Wnt2b: A6HQV2, A6K9B6, Gli2 [Wang]; A6IS66, Rspo2, Rspo3, Rspo4 [CellChatDB-cofactors]; Porcn [CellChatDB-cofactors, Wang]
A0A0G2JSI8 regulates transcription of Wnt2b [HTRIdb; PMID 20610535]
Gli2 induces transcription of Wnt2b [KEGG, TRRUST, DoRothEA confidence A; PMID 19360354]